# Protein biosynthesis > organelle machinery > plastidial ribosome

Organism: Chenopodium quinoa
Source: MapMan bin assignment (PLAZA 5.0)

Protein biosynthesis > organelle machinery > plastidial ribosome > large ribosomal subunit proteome (48):
AUR62001682, AUR62002860, AUR62003563, AUR62007082, AUR62014977, AUR62017836, AUR62017877, AUR62018859, AUR62019712, AUR62019945, AUR62020100, AUR62020993, AUR62021595, AUR62023093, AUR62025126, AUR62028378, AUR62031174, AUR62034219, AUR62035212, AUR62036591, AUR62037130, AUR62038001, AUR62038041, AUR62039587, AUR62043493,
LOC110681934, LOC110682219, LOC110683693, LOC110688756, LOC110689393, LOC110693148, LOC110699913, LOC110700665, LOC110705707, LOC110706079, LOC110714167, LOC110714234, LOC110715734, LOC110717732, LOC110719967, LOC110720427, LOC110724792, LOC110730869, LOC110731577, LOC110731672, LOC110732403, LOC110737849, LOC110738628

Protein biosynthesis > organelle machinery > plastidial ribosome > small ribosomal subunit proteome (32):
LOC110724819, AUR62041876, LOC110735482, LOC110737694, LOC110714360, LOC110706965, AUR62036161, LOC110703376, LOC110686397, AUR62040646, AUR62017813, LOC110687896, LOC110706926, LOC110698782, LOC110728192, AUR62025890, AUR62030121, LOC110681909, LOC110735477, AUR62023618, AUR62020856, LOC110717537, LOC110722726, AUR62018563, AUR62030169,
AUR62030017, LOC110693634, AUR62034601, AUR62021207, LOC110690124, LOC110732257, LOC110726814

Protein biosynthesis > organelle machinery > plastidial ribosome > plastidial ribosome-associated proteins (13):
AUR62004906, AUR62004907, AUR62005602, AUR62005603, AUR62006005, AUR62010365, AUR62024126, AUR62032753, AUR62040532, LOC110705202, LOC110707565, LOC110720032, LOC110738903

Identifier: 17.7.2
Parent bin: Protein biosynthesis > organelle machinery
Child terms with annotated genes: Protein biosynthesis > organelle machinery > plastidial ribosome > large ribosomal subunit proteome (48); Protein biosynthesis > organelle machinery > plastidial ribosome > small ribosomal subunit proteome (32); Protein biosynthesis > organelle machinery > plastidial ribosome > plastidial ribosome-associated proteins (13)
